Organism: Methylobacterium currus. Proteins placed by automatic annotation (unreviewed entries).

Member: pyrroloquinoline-quinone synthase (EC 1.3.3.11). Genes: pqqC (DA075_10640, A0A2R4WIE1)
  6-(2-amino-2-carboxyethyl)-7,8-dioxo-1,2,3,4,7,8-hexahydroquinoline-2,4-dicarboxylate + 3 O2 = pyrroloquinoline quinone + 2 H2O2 + 2 H2O + H(+) [RHEA:10692]
Member: PqqA peptide cyclase (EC 1.21.98.4). Genes: pqqE (DA075_10650, A0A2R4WIE2)
  [PQQ precursor protein] + S-adenosyl-L-methionine = E-Y cross-linked-[PQQ precursor protein] + 5'-deoxyadenosine + L-methionine + H(+) [RHEA:56836]
Other members. Genes: pqqD (DA075_10645, A0A2R4WID6), pqqA (DA075_10625, A0A2R4WIE5), pqqB (DA075_10635, A0A2R4WIE8), pqqA (DA075_10630, A0A2R4WIF0)

Pathway: pyrroloquinoline quinone biosynthesis (cofactor biosynthesis) in Methylobacterium currus.
